Reactions with no subsystem in Hyalangium minutum DSM 14724
Subsystem of EMBL GEMs Hyalangium minutum DSM 14724, a genome-scale metabolic model of Hyalangium minutum DSM 14724. It holds 25 reactions and 21 genes.

1. Alcohol dehydrogenase (propanol) (ALCD3), EC 1.1.1.202
   NAD+ + 1-Propanol <=> H+ + NADH + Propanal  (cytosol)
   Genes: WP_044195634.1 or WP_044199638.1

2. Arsenate reductase (thioredoxin) (ASR2), EC 1.20.4.4
   Arsenate + Reduced thioredoxin => Arsenite + H2O + Oxidized thioredoxin  (cytosol)
   Genes: WP_075306457.1

3. Cystathionine b synthase (CYSTS_2)
   L-Homocysteine + L-Serine => H2O + L Cystathionine  (cytosol)

4. Cystathionine g lyase (CYSTGL_1)
   H2O + L Cystathionine => 2-Oxobutanoate + L-Cysteine + Ammonium  (cytosol)
   Genes: WP_044199048.1

5. Cysteine lyase (nadph) (CYSLY3)
   L-Cysteine + H+ + NADPH => L-Alanine + Hydrogen sulfide + NADP+  (cytosol)
   Genes: WP_044198290.1

6. Biomass reaction (Growth)
   0.000215957 10-Formyltetrahydrofolate + 0.497466 L-Alanine + 0.000215957 S-Adenosyl-L-methionine + 0.286451 L-Arginine + 0.233442 L-Asparagine + 0.233442 L-Aspartate + 52.4155 ATP + 0.00504062 Calcium + 0.00504062 Chloride + 0.000557809 CoA + 9.68419e-05 Co2+ + 0.129292 CTP + 0.000686609 Cu2+ + 0.0886878 L-Cysteine + 0.0253397 DATP + 0.0261638 DCTP + 0.0261638 DGTP + 0.0253397 DTTP + 0.000215957 FAD + 0.00650293 Fe2+ + 0.00756142 Fe3+ + 0.254849 L-Glutamine + 0.254849 L-Glutamate + 0.59329 Glycine + 0.208303 GTP + 47.0666 H2O + 0.0917461 L-Histidine + 0.281354 L-Isoleucine + 0.189029 Potassium + 0.436303 L-Leucine + 0.332324 L-Lysine + 0.148832 L-Methionine + 0.00840103 Magnesium + 0.000215957 5,10-Methylenetetrahydrofolate + 0.000669178 Mn2+ + 9.68419e-05 Menaquinol 8 + 0.00177318 NAD+ + 0.000432883 NADP+ + 0.179414 L-Phenylalanine + 0.214074 L-Proline + 0.000215957 Pyridoxal 5'-phosphate + 0.000215957 Riboflavin + 0.208977 L-Serine + 0.004201 Sulfate + 0.000215957 5,6,7,8-Tetrahydrofolate + 0.000215957 Thiamine diphosphate + 0.245675 L-Threonine + 0.0550478 L-Tryptophan + 0.133541 L-Tyrosine + 0.0968419 Undecaprenyl-diphospho-N-acetylmuramoyl-(N-acetylglucosamine)-L-ala-D-glu-meso-2,6-diaminopimeloyl-D-ala-D-ala + 0.139553 UTP + 0.409798 L-Valine + 0.000330231 Zinc => 52.2462 ADP + 52.2462 H+ + 52.242 Phosphate + 0.749462 Diphosphate  (cytosol)

7. 3 hydroxyacyl CoA dehydratase  3 hydroxydodecanoyl CoA (ECOAH5_2)
   (S)-3-Hydroxydodecanoyl-CoA <=> H2O + Trans Dodec 2 enoyl CoA  (cytosol)
   Genes: WP_044184804.1 or WP_044198522.1

8. Glutaredoxin reductase (GRXR), EC 1.8.4.2
   Glutaredoxin (oxidized) + 2 Reduced glutathione => Glutaredoxin (reduced) + Oxidized glutathione  (cytosol)
   Genes: WP_044191120.1 or WP_044195291.1 or WP_044198962.1

9. 3 hydroxyacyl CoA dehydrogenase  acetoacetyl CoA (HACD1_2)
   Acetoacetyl-CoA + H+ + NADH <=> NAD+ + S 3 Hydroxybutyryl CoA  (cytosol)
   Genes: WP_044181509.1 or WP_044184660.1

10. 3 hydroxyacyl CoA dehydratase  3 hydroxybutanoyl CoA (ECOAH1_2)
   S 3 Hydroxybutyryl CoA <=> Crotonoyl-CoA + H2O  (cytosol)
   Genes: WP_044184804.1 or WP_044198522.1

11. HOPNTAL3, EC 4.1.3.39
   4-Hydroxy-2-oxopentanoate => Acetaldehyde + Pyruvate  (cytosol)

12. IMP cyclohydrolase (ICH), EC 3.5.4.10
   5-Formamido-1-(5-phospho-D-ribosyl)imidazole-4-carboxamide => H2O + IMP  (cytosol)
   Genes: WP_044197973.1

13. 3-ketoacyl-CoA thiolase (KAT2), EC 2.3.1.9
   3-Oxohexanoyl-CoA + CoA => Acetyl-CoA + Butanoyl-CoA  (cytosol)
   Genes: WP_044181794.1 or WP_044184687.1

14. Hydroxymethylglutaryl CoA synthase (ir) (HMGCOASi), EC 2.3.3.10
   Acetoacetyl-CoA + Acetyl-CoA + H2O => CoA + H+ + Hydroxymethylglutaryl CoA  (cytosol)
   Genes: WP_044188776.1

15. Hydroxymethylglutaryl CoA reductase (ir) (HMGCOARi), EC 1.1.1.34
   2 H+ + 2 NADPH + Hydroxymethylglutaryl CoA => CoA + 2 NADP+ + R Mevalonate  (cytosol)
   Genes: WP_044191253.1

16. 3-ketoacyl-CoA thiolase (KAT3), EC 2.3.1.9
   3-Oxooctanoyl-CoA + CoA => Acetyl-CoA + Hexanoyl-CoA (n-C6:0CoA)  (cytosol)
   Genes: WP_044181794.1

17. 3-ketoacyl-CoA thiolase (KAT4), EC 2.3.1.9
   3-Oxodecanoyl-CoA + CoA => Acetyl-CoA + Octanoyl-CoA (n-C8:0CoA)  (cytosol)
   Genes: WP_044181794.1

18. 3-ketoacyl-CoA thiolase (KAT5), EC 2.3.1.9
   3-Oxododecanoyl-CoA + CoA => Acetyl-CoA + Decanoyl-CoA (n-C10:0CoA)  (cytosol)
   Genes: WP_044181794.1

19. 3-ketoacyl-CoA thiolase (KAT6), EC 2.3.1.9
   3-Oxotetradecanoyl-CoA + CoA => Acetyl-CoA + Dodecanoyl-CoA (n-C12:0CoA)  (cytosol)
   Genes: WP_044181794.1

20. 3-ketoacyl-CoA thiolase (KAT7), EC 2.3.1.9
   3-Oxohexadecanoyl-CoA + CoA => Acetyl-CoA + Tetradecanoyl-CoA (n-C14:0CoA)  (cytosol)
   Genes: WP_044181794.1

21. Methylmalonate semialdehyde dehydrogenase (MMSAD1_1)
   CoA + NAD+ + 2R 2 Methyl 3 oxopropanoate => CO2 + NADH + Propanoyl-CoA  (cytosol)

22. Phosphoglycerate kinase (PGK_1)
   3-Phospho-D-glyceroyl phosphate + ADP <=> 3-Phospho-D-glycerate + ATP  (cytosol)
   Genes: WP_044193874.1

23. Phosphoglycerate mutase (PGM_1), EC 5.4.2.12
   3-Phospho-D-glycerate <=> D-Glycerate 2-phosphate  (cytosol)
   Genes: WP_044184029.1

24. Oxygen Independent coproporphyrinogen-III oxidase (CPPPGOAN2_1)
   2 S-Adenosyl-L-methionine + Coproporphyrinogen III + 2 NADPH + 2 Ferredoxin (oxidized form 4:2) => 2 CO2 + 2 5'-Deoxyadenosine + 2 H+ + 2 L-Methionine + 2 NADP+ + Protoporphyrinogen IX + 2 Ferredoxin (reduced form 4:2)  (cytosol)
   Genes: WP_044185280.1

25. Ferredoxin : nadp reductase (FRNDPR2r_1)
   H+ + NADH + 2 NADP+ + Ferredoxin (reduced form 4:2) => NAD+ + 2 NADPH + Ferredoxin (oxidized form 4:2)  (cytosol)
   Genes: WP_075306409.1